Methane metabolism in unclassified Fournierella (metagenomic species pangenome msp_1548)
Subsystem of Gut microbiome atlas model msp_1548, a genome-scale metabolic model of unclassified Fournierella (metagenomic species pangenome msp_1548). It holds 4 reactions.
The model file names no subsystems; reactions are grouped by the subsystem or pathway that their identifiers have in BiGG, VMH, KEGG or MetaCyc, so a group may be only a fragment of its pathway.

reaction | equation | compartment | EC | gene rule | PMID
rxn00377: S-Formylglutathione hydrolase | H2O + S-Formylglutathione → GSH + Formate + H+ | cytosol | 3.1.2.12 | - | -
rxn00545: ATP:D-fructose-6-phosphate 1-phosphotransferase | ATP + D-fructose-6-phosphate → ADP + D-fructose-1,6-bisphosphate | cytosol | 2.7.1.11 | - | -
rxn00549: D-Fructose-1,6-bisphosphate 1-phosphohydrolase | H2O + D-fructose-1,6-bisphosphate → Phosphate + H+ + D-fructose-6-phosphate | cytosol | 3.1.3.11 | - | -
rxn00786: D-Fructose-1,6-bisphosphate D-glyceraldehyde-3-phosphate-lyase | D-fructose-1,6-bisphosphate ⇌ Glycerone-phosphate + Glyceraldehyde3-phosphate | cytosol | 4.1.2.13 | - | -